Thiamine metabolism in Sulfolobus solfataricus P2
Subsystem of AGORA2 Sulfolobus solfataricus P2, a genome-scale metabolic model of Sulfolobus solfataricus P2, version 2.01. It holds 10 reactions and 14 genes.

- 5-amino-1-(5-phospho-D-ribosyl)imidazole + H2O => 4-Amino-5-hydroxymethyl-2-methylpyrimidine + glycolaldehyde + 0.5 O2 + phosphate in the cytosol. 4-amino-5-hydroxymethyl-2-methylpyrimidine synthetase, encoded by g.637.peg.38 or g.637.peg.763. MetaNetX MNXR80464.
- 4-Amino-5-hydroxymethyl-2-methylpyrimidine + ATP => 4-Amino-2-methyl-5-phosphomethylpyrimidine + ADP + H+ in the cytosol. hydroxymethylpyrimidine kinase (ATP) (EC 2.7.1.49), encoded by 273057.1.peg.2 or 273057.1.peg.2173. MetaNetX MNXR2985.
- 4-Amino-2-methyl-5-phosphomethylpyrimidine + ATP => 2-Methyl-4-amino-5-hydroxymethylpyrimidine diphosphate + ADP in the cytosol. phosphomethylpyrimidine kinase (EC 2.7.4.7), encoded by 273057.1.2_18.peg or 273057.1.2173_18.peg. MetaNetX MNXR69768.
- 2-Methyl-4-amino-5-hydroxymethylpyrimidine diphosphate + 4-Methyl-5-(2-phosphoethyl)-thiazole + H+ => Diphosphate + Thiamin monophosphate in the cytosol. thiamine-phosphate diphosphorylase (EC 2.5.1.3), encoded by g.637.peg.1006. MetaNetX MNXR55960.
- ATP + Thiamin monophosphate => ADP + Thiamine diphosphate in the cytosol. thiamine-phosphate kinase (EC 2.7.4.16), encoded by g.637.peg.1928 or g.637.peg.1767.
- 5-amino-1-(5-phospho-D-ribosyl)imidazole + H2O + NAD+ => 4-Amino-2-methyl-5-phosphomethylpyrimidine + 2 Formate + 3 H+ + NADH in the cytosol. 4-amino-2-methyl-5-phosphomethylpyrimidine synthetase, encoded by 273057.1.peg.1194 or 273057.1.peg.1768. MetaNetX MNXR68362.
- Adenylyl-[ThiS protein] + S-sulfanylcysteine-[IscS protein] + NADPH <=> AMP + HS-[IscS protein] + NADP+ + Thiocarboxy-[ThiS protein] in the cytosol. tRNA uracil 4-sulfurtransferase, encoded by 273057.1.299_15.peg.
- ATP + L-cysteine + 1-deoxy-D-xylulose 5-phosphate + L-tyrosine => 4-Hydroxy-benzyl alcohol + 4-Methyl-5-(2-phosphoethyl)-thiazole + L-alanine + AMP + CO2 + H2O + H+ + Diphosphate in the cytosol. thiazole phosphate synthesis, encoded by unknown gene and g.637.peg.980 and unknown genes. MetaNetX MNXR69971.
- ATP + Thiamin => AMP + H+ + Thiamine diphosphate in the cytosol. Thiamin Pyrophosphokinase (Ec 2.7.6.2), no gene assigned. KEGG R00619; MetaNetX MNXR104886.
- H2O + Thiamin => 4-Amino-5-hydroxymethyl-2-methylpyrimidine + 4-Methyl-5-(2-hydroxyethyl)-thiazole + H+ in the cytosol. thiaminase (EC 3.5.99.2), encoded by g.637.peg.992. MetaNetX MNXR5106.